Cytoskeleton organisation > microtubular network > Kinesin microtubule-based motor protein activities > motor protein (Kinesin-8)
Salvia bowleyana, MapMan bin assignment (PLAZA 5.0)

Identifier: 20.1.3.7
Parent bin: Cytoskeleton organisation > microtubular network > Kinesin microtubule-based motor protein activities

Genes assigned to this bin (1):
- SalBow7G4148
